MapMan bin: Nutrient uptake > nitrogen assimilation > nitrate uptake system > nitrate transporter (NRT2)
Species: Arabidopsis thaliana
Database: MapMan bin assignment (MapMan store resource 532)
Identifier: 25.1.2.5
Parent bin: Nutrient uptake > nitrogen assimilation > nitrate uptake system

Genes assigned to this bin (7):
NRT2.5, NRT2.2, NRT2:1, NRT2.4, NRT2.7, NRT2.3, NRT2.6
